C5-Branched dibasic acid metabolism - Bifidobacterium pseudolongum
KEGG pathway bpsp00660
Organism: Bifidobacterium pseudolongum (Prokaryotes > Bacteria > Actinomycetota > Bifidobacterium)
The steps and any description are KEGG's general ones. This genome's genes are matched to them by orthology.
Class: Metabolism > Carbohydrate metabolism

## Isoleucine biosynthesis, pyruvate => 2-oxobutanoate (module M00535, partly present)
1. Pyruvate => (R)-2-Methylmalate. Reaction R07399. No gene is listed for this step.
2. (R)-2-Methylmalate <=> 2-Methylmaleate. (R)-2-Methylmalate <=> 2-Methylmaleate + H2O (R03896, EC 4.2.1.35). Catalysed by 3-isopropylmalate/(R)-2-methylmalate dehydratase large subunit: AH67_01235; 3-isopropylmalate/(R)-2-methylmalate dehydratase small subunit: AH67_01240.
3. 2-Methylmaleate <=> D-erythro-3-Methylmalate. 2-Methylmaleate + H2O <=> D-erythro-3-Methylmalate (R03898, EC 4.2.1.35). Catalysed by 3-isopropylmalate/(R)-2-methylmalate dehydratase large subunit: AH67_01235; 3-isopropylmalate/(R)-2-methylmalate dehydratase small subunit: AH67_01240.
4. D-erythro-3-Methylmalate <=> 2-Oxobutanoate. 2-Oxobutanoate + CO2 + NADH + H+ <=> D-erythro-3-Methylmalate + NAD+ (R00994, EC 1.1.1.85). Catalysed by 3-isopropylmalate dehydrogenase: AH67_07380.

## Further reactions
* Pyruvate => (S)-2-Acetolactate. (S)-2-Acetolactate + CO2 <=> 2 Pyruvate (R00226, EC 2.2.1.6). Catalysed by acetolactate synthase I/II/III large subunit: AH67_01435; acetolactate synthase I/III small subunit: AH67_01430.
* Itaconate <=> Itaconyl-CoA. ATP + Itaconate + CoA <=> ADP + Orthophosphate + Itaconyl-CoA (R02404, EC 6.2.1.5). Catalysed by succinyl-CoA synthetase alpha subunit: AH67_04405; succinyl-CoA synthetase beta subunit: AH67_04410.
